Organism: Thalassovita litoralis. Proteins placed by automatic annotation (unreviewed entries).

Other members. Genes: efp (SAMN06265173_1259, A0A521F8L8)

Pathway: polypeptide chain elongation (protein biosynthesis) in Thalassovita litoralis.
